Glycolysis / Gluconeogenesis in Desulfobulbus elongatus DSM 2908
Subsystem of EMBL GEMs Desulfobulbus elongatus DSM 2908, a genome-scale metabolic model of Desulfobulbus elongatus DSM 2908. It holds 23 reactions and 33 genes.
The model file names no subsystems; reactions are grouped by the subsystem or pathway that their identifiers have in BiGG, VMH, KEGG or MetaCyc, so a group may be only a fragment of its pathway.

- Ethanol + NADP+ <=> Acetaldehyde + H+ + NADPH in the cytosol. Alcohol dehydrogenase (ethanol, NADP) (EC 1.1.1.1, 1.1.1.184, 1.1.1.2), encoded by WP_028317564.1.
- D-Glycerate 2-phosphate <=> H2O + Phosphoenolpyruvate in the cytosol. Enolase (EC 4.2.1.11), encoded by WP_028318585.1.
- ADP + H+ + Phosphoenolpyruvate => ATP + Pyruvate in the cytosol. Pyruvate kinase (EC 2.7.1.40), encoded by WP_028317732.1 or WP_028317756.1.
- L-Lactate + NAD+ <=> H+ + NADH + Pyruvate in the cytosol. L-lactate dehydrogenase (EC 1.1.1.27), encoded by WP_051554063.1.
- CoA + Pyruvate + 2 Oxidized ferredoxin => Acetyl-CoA + CO2 + H+ + 2 Reduced ferredoxin in the cytosol. Pyruvate-ferredoxin oxidoreductase (EC 1.2.7.1, 1.2.7.11), encoded by WP_028319225.1.
- ATP + H2O + Pyruvate => AMP + 2 H+ + Phosphoenolpyruvate + Phosphate in the cytosol. Phosphoenolpyruvate synthase (EC 2.7.9.2), encoded by WP_028318253.1 or WP_028318255.1 or WP_028319164.1.
- ATP + D-Glucose => ADP + D-Glucose 6-phosphate + H+ in the cytosol. Hexokinase (D-glucose:ATP) (EC 2.7.1.2), encoded by WP_051553688.1.
- D-Glucose 6-phosphate <=> D-Fructose 6-phosphate in the cytosol. Glucose-6-phosphate isomerase (EC 5.3.1.9), encoded by WP_028317634.1.
- D-Fructose 6-phosphate <=> Dihydroxyacetone + Glyceraldehyde 3-phosphate in the cytosol. Fructose 6-phosphate aldolase (EC 4.1.2), no gene assigned.
- D-Fructose 1,6-bisphosphate <=> Dihydroxyacetone phosphate + Glyceraldehyde 3-phosphate in the cytosol. Fructose-bisphosphate aldolase (EC 4.1.2.13), encoded by WP_028318333.1.
- Dihydroxyacetone phosphate <=> Glyceraldehyde 3-phosphate in the cytosol. Triose-phosphate isomerase (EC 5.3.1.1), encoded by WP_028317033.1 or WP_028317183.1.
- Glyceraldehyde 3-phosphate + NAD+ + Phosphate <=> 3-Phospho-D-glyceroyl phosphate + H+ + NADH in the cytosol. Glyceraldehyde-3-phosphate dehydrogenase (EC 1.2.1.59), encoded by WP_028317666.1.
- 3-Phospho-D-glyceroyl phosphate + H+ + NADPH => Glyceraldehyde 3-phosphate + NADP+ + Phosphate in the cytosol. Glyceraldehyde-3-phosphate dehydrogenase (NAD(P)+) (phosphorylating) (EC 1.2.1.59), encoded by WP_028317036.1.
- 3-Phospho-D-glycerate + ATP <=> 3-Phospho-D-glyceroyl phosphate + ADP in the cytosol. Phosphoglycerate kinase (EC 2.7.2.3), encoded by WP_028317033.1 or WP_028317034.1.
- ATP + D-Fructose 6-phosphate => ADP + D-Fructose 1,6-bisphosphate + H+ in the cytosol. Phosphofructokinase (EC 2.7.1.11), encoded by WP_028318836.1.
- D-Fructose 1,6-bisphosphate + H2O => D-Fructose 6-phosphate + Phosphate in the cytosol. Fructose-bisphosphatase (EC 3.1.3.11), encoded by WP_028319013.1.
- GTP + Oxaloacetate => CO2 + GDP + Phosphoenolpyruvate in the cytosol. PEPCK re (EC 4.1.1.32), encoded by WP_028317493.1.
- D-Glycerate 2-phosphate <=> 3-Phospho-D-glycerate in the cytosol. Phosphoglycerate mutase (EC 5.4.2.12), encoded by WP_028318855.1 or WP_028319137.1 or WP_028319717.1 or WP_051553516.1 or WP_084312308.1.
- Glycogen => Branching glycogen in the cytosol. 1,4-alpha-glucan branching enzyme (glycogen -> bglycogen) (EC 2.4.1.18), encoded by WP_028318162.1.
- Branching glycogen + Phosphate => D-Glucose 1-phosphate in the cytosol. Glycogen phosphorylase (EC 2.4.1.1), encoded by WP_035216556.1.
- ATP + D-Glucose 1-phosphate + H+ => ADPglucose + Diphosphate in the cytosol. Glucose-1-phosphate adenylyltransferase (EC 2.7.7.27), encoded by WP_028319325.1 or WP_028319326.1 or WP_028319454.1.
- ADPglucose => ADP + Glycogen + H+ in the cytosol. Glycogen synthase (ADPGlc) (EC 2.4.1.21), encoded by WP_028317664.1 or WP_084312846.1.
- Glycogen + Phosphate => D-Glucose 1-phosphate in the cytosol. Glycogen phosphorylase, encoded by WP_028318162.1 or WP_035215526.1 or WP_035216556.1.

Genes: WP_028317564.1, WP_028318585.1, WP_028318333.1, WP_028319013.1, WP_028317666.1, WP_028317036.1, WP_028318162.1, WP_035215526.1, WP_035216556.1, WP_028317664.1, WP_084312846.1, WP_028319325.1, WP_028319326.1, WP_028319454.1, WP_051553688.1, WP_051554063.1, WP_028317493.1, WP_028318836.1, WP_028317634.1, WP_028317033.1, WP_028317034.1, WP_028318855.1, WP_028319137.1, WP_028319717.1, WP_051553516.1, WP_084312308.1, WP_028319225.1, WP_028318253.1, WP_028318255.1, WP_028319164.1, WP_028317732.1, WP_028317756.1, WP_028317183.1